Reactions with no subsystem in Spirochaeta thermophila DSM 6578
Subsystem of EMBL GEMs Spirochaeta thermophila DSM 6578, a genome-scale metabolic model of Spirochaeta thermophila DSM 6578. It holds 11 reactions and 9 genes.

- NAD+ + 1-Propanol <-> H+ + NADH + Propanal in the cytosol. Alcohol dehydrogenase (propanol) (EC 1.1.1.202), encoded by WP_014623843.1.
- H+ + NADH + 2 NADP+ + Ferredoxin (reduced form 4:2) -> NAD+ + 2 NADPH + Ferredoxin (oxidized form 4:2) in the cytosol. Ferredoxin : nadp reductase, encoded by WP_014624900.1.
- 2 H+ + Oxidized thioredoxin + 2 Reduced ferredoxin -> Reduced thioredoxin + 2 Oxidized ferredoxin in the cytosol. Ferredoxin thioredoxin reductase (EC 1.8.7.2), encoded by WP_014625706.1.
- Glutaredoxin (oxidized) + 2 Reduced glutathione -> Glutaredoxin (reduced) + Oxidized glutathione in the cytosol. Glutaredoxin reductase (EC 1.8.4.2), encoded by WP_013312982.1.
- 2 Reduced glutathione + S-Sulfo-L-cysteine <-> L-Cysteine + Oxidized glutathione + H+ + Sulfite in the cytosol. SCYSSL, no gene assigned.
- 0.000215957 10-Formyltetrahydrofolate + 0.497466 L-Alanine + 0.000215957 S-Adenosyl-L-methionine + 0.286451 L-Arginine + 0.233442 L-Asparagine + 0.233442 L-Aspartate + 52.4155 ATP + 0.00504062 Calcium + 0.00504062 Chloride + 0.000557809 CoA + 9.68419e-05 Co2+ + 0.129292 CTP + 0.000686609 Cu2+ + 0.0886878 L-Cysteine + 0.0253397 DATP + 0.0261638 DCTP + 0.0261638 DGTP + 0.0253397 DTTP + 0.000215957 FAD + 0.00650293 Fe2+ + 0.00756142 Fe3+ + 0.254849 L-Glutamine + 0.254849 L-Glutamate + 0.59329 Glycine + 0.208303 GTP + 47.0666 H2O + 0.0917461 L-Histidine + 0.281354 L-Isoleucine + 0.189029 Potassium + 0.436303 L-Leucine + 0.332324 L-Lysine + 0.148832 L-Methionine + 0.00840103 Magnesium + 0.000215957 5,10-Methylenetetrahydrofolate + 0.000669178 Mn2+ + 9.68419e-05 Menaquinol 8 + 0.00177318 NAD+ + 0.000432883 NADP+ + 0.179414 L-Phenylalanine + 0.214074 L-Proline + 0.000215957 Pyridoxal 5'-phosphate + 0.000215957 Riboflavin + 0.208977 L-Serine + 0.004201 Sulfate + 0.000215957 5,6,7,8-Tetrahydrofolate + 0.000215957 Thiamine diphosphate + 0.245675 L-Threonine + 0.0550478 L-Tryptophan + 0.133541 L-Tyrosine + 0.0968419 Undecaprenyl-diphospho-N-acetylmuramoyl-(N-acetylglucosamine)-L-ala-D-glu-meso-2,6-diaminopimeloyl-D-ala-D-ala + 0.139553 UTP + 0.409798 L-Valine + 0.000330231 Zinc -> 52.2462 ADP + 52.2462 H+ + 52.242 Phosphate + 0.749462 Diphosphate in the cytosol. Biomass reaction, no gene assigned.
- 5-Formamido-1-(5-phospho-D-ribosyl)imidazole-4-carboxamide -> H2O + IMP in the cytosol. IMP cyclohydrolase (EC 3.5.4.10), encoded by WP_014624649.1.
- Nicotinate D-ribonucleotide + Diphosphate <-> H+ + Nicotinate + 5-Phospho-alpha-D-ribose 1-diphosphate in the cytosol. Nicotinate phosphoribosyltransferase, encoded by WP_014625049.1.
- D-Glucosamine 6-phosphate -> D-Glucosamine 1-phosphate in the cytosol. Phosphoglucosamine mutase (EC 5.4.2.10), encoded by WP_014624461.1.
- 3-Phospho-D-glyceroyl phosphate + ADP <-> 3-Phospho-D-glycerate + ATP in the cytosol. Phosphoglycerate kinase, encoded by WP_014624636.1.
- 3-Phospho-D-glycerate <-> D-Glycerate 2-phosphate in the cytosol. Phosphoglycerate mutase (EC 5.4.2.12), encoded by WP_014624177.1.

Genes: WP_014623843.1, WP_014624900.1, WP_014625706.1, WP_013312982.1, WP_014624649.1, WP_014625049.1, WP_014624461.1, WP_014624636.1, WP_014624177.1